Organism: Magnetospirillum moscoviense. Proteins placed by automatic annotation (unreviewed entries).

Sub-pathway: L-leucine from 3-methyl-2-oxobutanoate
Step 1 of 4: 2-isopropylmalate synthase (EC 2.3.3.13). Genes: leuA (A6A05_15185, A0A178MIF5), leuA (A6A05_10280, A0A178MVM0)
  3-methyl-2-oxobutanoate + acetyl-CoA + H2O = (2S)-2-isopropylmalate + CoA + H(+) [RHEA:21524]
Step 2 of 4: 3-isopropylmalate dehydratase (EC 4.2.1.33). Genes: leuD (A6A05_07865, A0A178MY08), leuC (A6A05_07875, A0A178MYB7)
  (2R,3S)-3-isopropylmalate = (2S)-2-isopropylmalate [RHEA:32287]
Step 3 of 4: 3-isopropylmalate dehydrogenase (EC 1.1.1.85). Genes: leuB (A6A05_07860, A0A178MXQ2)
  (2R,3S)-3-isopropylmalate + NAD(+) = 4-methyl-2-oxopentanoate + CO2 + NADH [RHEA:32271]
Step 4 of 4: branched-chain-amino-acid transaminase (EC 2.6.1.42). Genes: ilvE (A6A05_09165, A0A178MUL2)
  L-isoleucine + 2-oxoglutarate = (S)-3-methyl-2-oxopentanoate + L-glutamate [RHEA:24801]
  L-valine + 2-oxoglutarate = 3-methyl-2-oxobutanoate + L-glutamate [RHEA:24813]
  L-leucine + 2-oxoglutarate = 4-methyl-2-oxopentanoate + L-glutamate [RHEA:18321]

Pathway: L-leucine biosynthesis (amino-acid biosynthesis) in Magnetospirillum moscoviense.
